One subsystem of EMBL GEMs Kosmotoga pacifica SLHLJ1, a genome-scale metabolic model of Kosmotoga pacifica SLHLJ1: 8 reactions and 9 genes.
The model file names no subsystems; reactions are grouped by the subsystem or pathway that their identifiers have in BiGG, VMH, KEGG or MetaCyc, so a group may be only a fragment of its pathway.

1. Phosphogluconate dehydrogenase, EC 1.1.1.44
   6-Phospho-D-gluconate + Nicotinamide adenine dinucleotide phosphate => CO2 + Nicotinamide adenine dinucleotide phosphate - reduced + D-Ribulose 5-phosphate  (cytosol)

2. Ribulose 5-phosphate 3-epimerase, EC 5.1.3.1
   D-Ribulose 5-phosphate <=> D-Xylulose 5-phosphate  (cytosol)
   Genes: WP_047754984.1

3. Transketolase, EC 2.2.1.1
   Alpha-D-Ribose 5-phosphate + D-Xylulose 5-phosphate <=> Glyceraldehyde 3-phosphate + Sedoheptulose 7-phosphate  (cytosol)
   Genes: WP_047754445.1 or (WP_047754557.1 and WP_047754558.1)

4. Transaldolase, EC 2.2.1.2
   Glyceraldehyde 3-phosphate + Sedoheptulose 7-phosphate <=> D-Erythrose 4-phosphate + D-Fructose 6-phosphate  (cytosol)
   Genes: WP_047754884.1

5. Sedoheptulose 1,7-bisphosphate D-glyceraldehyde-3-phosphate-lyase, EC 4.1.2.13
   Sedoheptulose 1,7-bisphosphate <=> Dihydroxyacetone phosphate + D-Erythrose 4-phosphate  (cytosol)
   Genes: WP_047754073.1

6. Transketolase, EC 2.2.1.1
   D-Erythrose 4-phosphate + D-Xylulose 5-phosphate <=> D-Fructose 6-phosphate + Glyceraldehyde 3-phosphate  (cytosol)
   Genes: WP_047754445.1 or (WP_047754557.1 and WP_047754558.1)

7. Phosphofructokinase (s7p), EC 2.7.1.11
   ATP + Sedoheptulose 7-phosphate => ADP + H+ + Sedoheptulose 1,7-bisphosphate  (cytosol)
   Genes: WP_047753671.1 or WP_047754607.1

8. Ribose-5-phosphate isomerase, EC 5.3.1.6
   Alpha-D-Ribose 5-phosphate <=> D-Ribulose 5-phosphate  (cytosol)
   Genes: WP_047753625.1

Genes: WP_047754073.1, WP_047753671.1, WP_047754607.1, WP_047754984.1, WP_047753625.1, WP_047754884.1, WP_047754445.1, WP_047754557.1, WP_047754558.1

Subsystem: Pentose phosphate pathway